D-glycero-D-manno-heptose 7-phosphate biosynthesis in Affinibrenneria salicis

Class: Carbohydrate biosynthesis. Proteins placed by automatic annotation (unreviewed entries).

Sub-pathway: D-glycero-alpha-D-manno-heptose 7-phosphate and D-glycero-beta-D-manno-heptose 7-phosphate from sedoheptulose 7-phosphate
Step 1 of 1: D-sedoheptulose-7-phosphate isomerase (EC 5.3.1.28). Genes: lpcA (FJU30_00180, A0A5J5G5V4)
  2 D-sedoheptulose 7-phosphate = D-glycero-alpha-D-manno-heptose 7-phosphate + D-glycero-beta-D-manno-heptose 7-phosphate [RHEA:27489]
